Direct reversal repair
Organism: Pan troglodytes. WikiPathways WP4931.
This pathway was inferred from Homo sapiens pathway WP4931.gpml (WP4931_r141432) with a 100.0% conversion rate.
Classified as: DNA repair pathway; regulatory pathway

Direct reversal repair is a mechanism of repair where the damaged area or lesion is repaired directly by specialized proteins. It does not involve breakage of the phosphodiester backbone and doesn't require a reference template unlike the other single-strand repair mechanism.  Methylation of guanine bases is directly reversed by the protein methyl guanine methyl transferase (MGMT). This is an expensive process because each MGMT molecule can be used only once. Methylation of the bases cytosine and adenine  is repaired by ALKBH2 and ALKBH3.

This pathway is based on information from REPAIRtoire (https://repairtoire.genesilico.pl/Pathway/13/) and Wikipedia (https://en.wikipedia.org/wiki/DNA_repair).

How the pathway is wired (the order is not curated; it follows the arrows of the diagram):
1. Damaged base with CH2OH group; 5'; 5'; 3'; 3' => 5'; 5'; 3'; 3'; Native DNA (catalysed by (ALKBH2, ALKBH3))
2. 5'; 5'; 3'; 3'; Damaged base with CH3 group => 5'; 5'; 3'; 3'; Native DNA (catalysed by MGMT)

Members (3): ALKBH2, ALKBH3, MGMT

Literature for components:
- ALKBH2: PMID 35956910
- ALKBH3: PMID 26930515
- MGMT: PMID 38254819
References:
- Gutierrez R et al. (2021) DNA direct reversal repair and alkylating agent drug resistance. Cancer Drug Resist. PMID 35582025
- Kanazhevskaya LY et al. (2022) Conformational Dynamics of Human ALKBH2 Dioxygenase in the Course of DNA Repair as Revealed by Stopped-Flow Fluorescence Spectroscopy. Molecules. PMID 35956910
- You C et al. (2016) Roles of Aag, Alkbh2, and Alkbh3 in the Repair of Carboxymethylated and Ethylated Thymidine Lesions. ACS Chem Biol. PMID 26930515
- Fang Q (2024) The Versatile Attributes of MGMT: Its Repair Mechanism, Crosstalk with Other DNA Repair Pathways, and Its Role in Cancer. Cancers (Basel). PMID 38254819
- Gutierrez R et al. (2024) Lack of mismatch repair enhances resistance to methylating agents for cells deficient in oxidative demethylation. J Biol Chem. PMID 38925328
- Direct reversal repair REPAIRtoire. URL https://repairtoire.genesilico.pl/Pathway/13/